B4galt4
Organism: Rattus norvegicus (translated from human by orthology)
Evidence: text mining, prediction, high-throughput screens or automatic expansion of pathway diagrams; not curated as such by hand
Identifier: Q66HH1
Protein name: Beta-1,4-galactosyltransferase 4

Text-mined or predicted regulation:
1. Transcription factors without a cited paper, each regulates transcription of B4galt4: A0A8I5ZMQ8, A6IHU9, Egr1, Fos, Foxa1, Gata3, Hnf4a, Mitf, Spi1, Tfap2c [PAZAR, DoRothEA confidence D]